Organism: Fusarium heterosporum. Proteins placed by automatic annotation (unreviewed entries).

Member: nitrite reductase [NAD(P)H] (EC 1.7.1.4); nitrite reductase (NADH) (EC 1.7.1.15). Genes: FHETE_10229 (A0A8H5SVF6)
  NH4(+) + 3 NAD(+) + 2 H2O = nitrite + 3 NADH + 5 H(+) [RHEA:24628]
  NH4(+) + 3 NADP(+) + 2 H2O = nitrite + 3 NADPH + 5 H(+) [RHEA:24632]

Pathway: nitrate reduction (assimilation) (nitrogen metabolism) in Fusarium heterosporum.
